Methylglyoxal Metabolism in Prevotellamassilia timonensis Marseille P2831
Subsystem of EMBL GEMs Prevotellamassilia timonensis Marseille P2831, a genome-scale metabolic model of Prevotellamassilia timonensis Marseille P2831. It holds 4 reactions and 3 genes.
The model file names no subsystems; reactions are grouped by the subsystem or pathway that their identifiers have in BiGG, VMH, KEGG or MetaCyc, so a group may be only a fragment of its pathway.

1. Methylglyoxal synthase, EC 4.2.3.3
   Dihydroxyacetone phosphate -> Methylglyoxal + Phosphate  (cytosol)
   Genes: none (spontaneous)

2. Aldose reductase (methylglyoxal), EC 1.1.1.-
   H+ + Methylglyoxal + NADPH -> Acetol + NADP+  (cytosol)
   Genes: BQ5453_RS13025 [WP_071123674_1]

3. Lactoylglutathione lyase, EC 4.4.1.5
   Reduced glutathione + Methylglyoxal -> (R)-S-Lactoylglutathione  (cytosol)
   Genes: BQ5453_RS09770 [WP_071123077_1]

4. Hydroxyacylglutathione hydrolase, EC 3.1.2.6
   H2O + (R)-S-Lactoylglutathione -> Reduced glutathione + H+ + D-Lactate  (cytosol)
   Genes: BQ5453_RS12565 [WP_071123451_1]